# Steroid biosynthesis - Sorex araneus (European shrew)
KEGG pathway sara00100
Organism: Sorex araneus (European shrew) (Eukaryotes > Animals > Mammals > Eulipotyphla)
Genes are placed on KEGG's reference pathway by orthology. The organism may not use every step.
Class: Metabolism > Lipid metabolism

[Cholesterol biosynthesis, FPP => cholesterol (module M00101, complete in this genome)]
1) trans,trans-Farnesyl diphosphate => Presqualene diphosphate. 2 trans,trans-Farnesyl diphosphate <=> Diphosphate + Presqualene diphosphate (R00702, EC 2.5.1.21). Catalysed by farnesyl-diphosphate farnesyltransferase: FDFT1 (101558986).
2) Presqualene diphosphate => Squalene. Presqualene diphosphate + NADPH + H+ <=> Diphosphate + Squalene + NADP+ (R02872, EC 2.5.1.21). Catalysed by farnesyl-diphosphate farnesyltransferase: FDFT1.
3) Squalene => (S)-2,3-Epoxysqualene. Squalene + Oxygen + [Reduced NADPH---hemoprotein reductase] <=> (S)-2,3-Epoxysqualene + [Oxidized NADPH---hemoprotein reductase] + H2O (R02874, EC 1.14.14.17). Catalysed by squalene monooxygenase: SQLE (101556612).
4) (S)-2,3-Epoxysqualene <=> Lanosterol (R03199, EC 5.4.99.7). Catalysed by lanosterol synthase: LSS (101536901).
5) Lanosterol => 4,4-Dimethyl-5alpha-cholesta-8,14,24-trien-3beta-ol. Lanosterol + 3 [Reduced NADPH---hemoprotein reductase] + 3 Oxygen <=> 4,4-Dimethyl-5alpha-cholesta-8,14,24-trien-3beta-ol + Formate + 3 [Oxidized NADPH---hemoprotein reductase] + 4 H2O (R05640, EC 1.14.14.154). Catalysed by sterol 14alpha-demethylase: 101554364.
6) 4,4-Dimethyl-5alpha-cholesta-8,14,24-trien-3beta-ol => 14-Demethyllanosterol. 14-Demethyllanosterol + NADP+ <=> 4,4-Dimethyl-5alpha-cholesta-8,14,24-trien-3beta-ol + NADPH + H+ (R05639, EC 1.3.1.70). Catalysed by Delta14-sterol reductase: TM7SF2 (101556294); Delta14-sterol reductase (lamin-B receptor): LBR (101536833).
7) 14-Demethyllanosterol => 4alpha-Methylzymosterol-4-carboxylate. 14-Demethyllanosterol + 6 Ferrocytochrome b5 + 3 Oxygen + 6 H+ <=> 4alpha-Methylzymosterol-4-carboxylate + 6 Ferricytochrome b5 + 4 H2O (R07509, EC 1.14.18.9). Catalysed by methylsterol monooxygenase: MSMO1 (101540126).
8) 4alpha-Methylzymosterol-4-carboxylate => 3-Keto-4-methylzymosterol. 4alpha-Methylzymosterol-4-carboxylate + NADP+ <=> 3-Keto-4-methylzymosterol + NADPH + H+ + CO2 (R07494, EC 1.1.1.170). Catalysed by sterol-4alpha-carboxylate 3-dehydrogenase (decarboxylating): NSDHL (101552618).
9) 3-Keto-4-methylzymosterol => 4alpha-Methylzymosterol. 3-Keto-4-methylzymosterol + NADPH + H+ <=> 4alpha-Methylzymosterol + NADP+ (R07495, EC 1.1.1.270). Catalysed by 17beta-estradiol 17-dehydrogenase / 3beta-hydroxysteroid 3-dehydrogenase: HSD17B7 (101551054).
10) 4alpha-Methylzymosterol => 4alpha-Carboxy-5alpha-cholesta-8,24-dien-3beta-ol. 4alpha-Methylzymosterol + 6 Ferrocytochrome b5 + 3 Oxygen + 6 H+ <=> 4alpha-Carboxy-5alpha-cholesta-8,24-dien-3beta-ol + 6 Ferricytochrome b5 + 4 H2O (R12403, EC 1.14.18.9). Catalysed by methylsterol monooxygenase: MSMO1.
11) 4alpha-Carboxy-5alpha-cholesta-8,24-dien-3beta-ol => Zymosterone. 4alpha-Carboxy-5alpha-cholesta-8,24-dien-3beta-ol + NADP+ <=> Zymosterone + NADPH + H+ + CO2 (R12404, EC 1.1.1.170). Catalysed by sterol-4alpha-carboxylate 3-dehydrogenase (decarboxylating): NSDHL.
12) Zymosterone => Zymosterol. Zymosterone + NADPH + H+ <=> Zymosterol + NADP+ (R12405, EC 1.1.1.270). Catalysed by 17beta-estradiol 17-dehydrogenase / 3beta-hydroxysteroid 3-dehydrogenase: HSD17B7.
13) Zymosterol <=> 5alpha-Cholest-8-en-3beta-ol. Zymosterol + NADPH + H+ <=> 5alpha-Cholest-8-en-3beta-ol + NADP+ (R07498, EC 1.3.1.72). Catalysed by Delta24-sterol reductase: DHCR24 (101537548).
14) 5alpha-Cholest-8-en-3beta-ol => Lathosterol. Lathosterol <=> 5alpha-Cholest-8-en-3beta-ol (R03353, EC 5.3.3.5). Catalysed by cholestenol Delta-isomerase: EBP (101553087).
15) Lathosterol => 7-Dehydrocholesterol. Lathosterol + 2 Ferrocytochrome b5 + Oxygen + 2 H+ <=> 7-Dehydrocholesterol + 2 Ferricytochrome b5 + 2 H2O (R07215, EC 1.14.19.20). Catalysed by Delta7-sterol 5-desaturase: SC5D (101551203).
16) 7-Dehydrocholesterol => Cholesterol. Cholesterol + NAD+ <=> 7-Dehydrocholesterol + NADH + H+ (R01451, EC 1.3.1.21). Catalysed by 7-dehydrocholesterol reductase: DHCR7 (101538567). Alternatively: Cholesterol + NADP+ <=> 7-Dehydrocholesterol + NADPH + H+ (R01456, EC 1.3.1.21). Catalysed by 7-dehydrocholesterol reductase: DHCR7.

[Cholecalciferol biosynthesis (module M00103, complete in this genome)]
1) 7-Dehydrocholesterol => Vitamin D3. 7-Dehydrocholesterol + hn <=> Vitamin D3 (R03311). Non-enzymatic.
2) Vitamin D3 => Calcidiol. Calcidiol + [Oxidized NADPH---hemoprotein reductase] + H2O <=> Vitamin D3 + [Reduced NADPH---hemoprotein reductase] + Oxygen (R03611, EC 1.14.14.24). Catalysed by vitamin D 25-hydroxylase: 101554146.
3) Calcidiol => Calcitriol. Calcidiol + 2 Reduced adrenal ferredoxin + 2 H+ + Oxygen <=> Calcitriol + Oxidized adrenal ferredoxin + H2O (R03610, EC 1.14.15.18). Catalysed by calcidiol 1-monooxygenase (25-hydroxyvitamin D3 1alpha-hydroxylase): 101536895.

[Further reactions]
  Obtusifoliol => 4alpha-Methyl-5alpha-ergosta-8,14,24(28)-trien-3beta-ol. Obtusifoliol + 3 [Reduced NADPH---hemoprotein reductase] + 3 Oxygen <=> 4alpha-Methyl-5alpha-ergosta-8,14,24(28)-trien-3beta-ol + Formate + 3 [Oxidized NADPH---hemoprotein reductase] + 4 H2O (R05731, EC 1.14.14.154). Catalysed by sterol 14alpha-demethylase: 101554364.
  4alpha-Methyl-5alpha-ergosta-8,14,24(28)-trien-3beta-ol => 4alpha-Methylfecosterol. 4alpha-Methyl-5alpha-ergosta-8,14,24(28)-trien-3beta-ol + NADPH + H+ <=> 4alpha-Methylfecosterol + NADP+ (R07483, EC 1.3.1.70). Catalysed by Delta14-sterol reductase: TM7SF2.
  4alpha-Methylfecosterol <=> 24-Methylenelophenol (R07484, EC 5.3.3.5). Catalysed by cholestenol Delta-isomerase: EBP.
  Delta7-Avenasterol => 5-Dehydroavenasterol. Delta7-Avenasterol + 2 Ferrocytochrome b5 + Oxygen + 2 H+ <=> 5-Dehydroavenasterol + 2 Ferricytochrome b5 + 2 H2O (R07486, EC 1.14.19.20). Catalysed by Delta7-sterol 5-desaturase: SC5D.
  5-Dehydroavenasterol <=> Isofucosterol (R07487, EC 1.3.1.21). Catalysed by 7-dehydrocholesterol reductase: DHCR7.
  Isofucosterol => beta-Sitosterol. Isofucosterol + NADPH + H+ <=> beta-Sitosterol + NADP+ (R07488, EC 1.3.1.-). Catalysed by Delta24-sterol reductase: DHCR24.
  Episterol => 5-Dehydroepisterol. Episterol + 2 Ferrocytochrome b5 + Oxygen + 2 H+ <=> 5-Dehydroepisterol + 2 Ferricytochrome b5 + 2 H2O (R07491, EC 1.14.19.20). Catalysed by Delta7-sterol 5-desaturase: SC5D.
  5-Dehydroepisterol <=> 24-Methylenecholesterol (R07492, EC 1.3.1.21). Catalysed by 7-dehydrocholesterol reductase: DHCR7.
  24-Methylenecholesterol => Campesterol. 24-Methylenecholesterol + NADPH + H+ <=> Campesterol + NADP+ (R07493, EC 1.3.1.-). Catalysed by Delta24-sterol reductase: DHCR24.
  Episterol => 5,7,24(28)-Ergostatrienol. Episterol + 2 Ferrocytochrome b5 + Oxygen + 2 H+ <=> 5,7,24(28)-Ergostatrienol + 2 Ferricytochrome b5 + 2 H2O (R07505). Catalysed by Delta7-sterol 5-desaturase: SC5D.
  24-Methylenecholesterol => 24-epi-Campesterol. 24-Methylenecholesterol + NADPH + H+ <=> 24-epi-Campesterol + NADP+ (R11096, EC 1.3.1.-). Catalysed by Delta24-sterol reductase: DHCR24.
  Lanosterol <=> 24,25-Dihydrolanosterol. Lanosterol + NADPH + H+ <=> 24,25-Dihydrolanosterol + NADP+ (R03689, EC 1.3.1.72). Catalysed by Delta24-sterol reductase: DHCR24.
  Lanosterol => 4,4-Dimethyl-5alpha-cholesta-8,14,24-trien-3beta-ol. Lanosterol + 6 Reduced ferredoxin + 6 H+ + 3 Oxygen <=> 4,4-Dimethyl-5alpha-cholesta-8,14,24-trien-3beta-ol + Formate + 6 Oxidized ferredoxin + 4 H2O (R12323, EC 1.14.15.36). Catalysed by sterol 14alpha-demethylase: 101554364.
  14-Demethyllanosterol <=> 4,4-Dimethyl-5alpha-cholesta-8-en-3beta-ol. 14-Demethyllanosterol + NADPH + H+ <=> 4,4-Dimethyl-5alpha-cholesta-8-en-3beta-ol + NADP+ (R07499, EC 1.3.1.72). Catalysed by Delta24-sterol reductase: DHCR24.
  Zymosterol <=> 5alpha-Cholesta-7,24-dien-3beta-ol (R04804, EC 5.3.3.5). Catalysed by cholestenol Delta-isomerase: EBP.
  7-Dehydrodesmosterol <=> 7-Dehydrocholesterol. 7-Dehydrodesmosterol + NADPH + H+ <=> 7-Dehydrocholesterol + NADP+ (R07507, EC 1.3.1.72). Catalysed by Delta24-sterol reductase: DHCR24.
  Lathosterol <=> 5alpha-Cholesta-7,24-dien-3beta-ol. Lathosterol + NADP+ <=> 5alpha-Cholesta-7,24-dien-3beta-ol + NADPH + H+ (R05703, EC 1.3.1.72). Catalysed by Delta24-sterol reductase: DHCR24.
  Cholesterol <=> Desmosterol. Cholesterol + NADP+ <=> Desmosterol + H+ + NADPH (R01457, EC 1.3.1.72). Catalysed by Delta24-sterol reductase: DHCR24.
  Cholesterol <=> Cholesterol ester. Acyl-CoA + Cholesterol <=> CoA + Cholesterol ester (R01461, EC 2.3.1.26). Catalysed by sterol O-acyltransferase: SOAT1 (101552737), SOAT2 (101547112).
  Cholesterol ester => Cholesterol. Cholesterol ester + H2O <=> Cholesterol + Fatty acid (R01462, EC 3.1.1.13). Catalysed by lysosomal acid lipase/cholesteryl ester hydrolase: LIPA (101549975); bile salt-stimulated lipase: CEL (101555029).
  Calcidiol => Secalciferol. Calcidiol + 2 Reduced adrenal ferredoxin + 2 H+ + Oxygen <=> Secalciferol + 2 Oxidized adrenal ferredoxin + H2O (R09516, EC 1.14.15.16). Catalysed by vitamin D3 24-hydroxylase: 101543781.
  Calcitriol => Calcitetrol. Calcitriol + 2 Reduced adrenal ferredoxin + 2 H+ + Oxygen <=> Calcitetrol + 2 Oxidized adrenal ferredoxin + H2O (R09515, EC 1.14.15.16). Catalysed by vitamin D3 24-hydroxylase: 101543781.

[Compounds on the reference map, across all species]
Cholesterol; trans,trans-Farnesyl diphosphate; Squalene; (S)-2,3-Epoxysqualene; 7-Dehydrocholesterol; Lathosterol; Calcidiol; Calcitriol; Ergosterol; Lanosterol; beta-Sitosterol; Campesterol; Desmosterol; Cycloartenol; Obtusifoliol; Cycloeucalenol; Cholesterol ester; Presqualene diphosphate; 5alpha-Cholest-8-en-3beta-ol; Fecosterol; 4alpha-Methylzymosterol; 7-Dehydrodesmosterol; 14-Demethyllanosterol; 24,25-Dihydrolanosterol; Zymosterol; 5alpha-Cholesta-7,24-dien-3beta-ol; Ergosta-5,7,22,24(28)-tetraen-3beta-ol; Vitamin D2; Stigmasterol; Vitamin D3; Secalciferol; Brassicasterol; Isofucosterol; 24-Methylidenecycloartanol; 4,4-Dimethyl-5alpha-cholesta-8,14,24-trien-3beta-ol; 4alpha-Methyl-5alpha-ergosta-8,14,24(28)-trien-3beta-ol; 24-Methylenelophenol; 24-Ethylidenelophenol; 4alpha-Methylfecosterol; Episterol; 5-Dehydroepisterol; 24-Methylenecholesterol; Delta7-Avenasterol; 5-Dehydroavenasterol; 4alpha-Methylzymosterol-4-carboxylate; 3-Keto-4-methylzymosterol; 4,4-Dimethyl-5alpha-cholesta-8-en-3beta-ol; Calcitetrol; 24-epi-Campesterol; 4alpha-Carboxy-5alpha-cholesta-8,24-dien-3beta-ol; 3beta-Hydroxy-4beta,14alpha-dimethyl-9beta,19-cyclo-5alpha-ergost-24(24(1))-en-4alpha-carboxylate; 3beta-Hydroxyergosta-7,24(24(1))-dien-4alpha-carboxylate; 4alpha-Carboxy-stigmasta-7,24(24(1))-dien-3beta-ol; Cycloeucalenone; Episterone; Avenastenone; Zymosterone

[Modules complete in this genome]
  Cholecalciferol biosynthesis (M00103)
  Cholesterol biosynthesis, FPP => cholesterol (M00101)

[Related pathways]
  Primary bile acid biosynthesis; Steroid hormone biosynthesis; Terpenoid backbone biosynthesis
